Pyridoxine 5'-phosphate biosynthesis in Halomonas stenophila

Class: Cofactor biosynthesis. Proteins placed by automatic annotation (unreviewed entries).

Sub-pathway: pyridoxine 5'-phosphate from D-erythrose 4-phosphate
Step 2 of 5: 4-phosphoerythronate dehydrogenase (EC 1.1.1.290). Genes: pdxB (FHR97_000196, A0A7W5ERM4)
  4-phospho-D-erythronate + NAD(+) = (R)-3-hydroxy-2-oxo-4-phosphooxybutanoate + NADH + H(+) [RHEA:18829]
Step 3 of 5: phosphoserine transaminase (EC 2.6.1.52). Genes: serC (FHR97_003095, A0A7W5HM08)
  O-phospho-L-serine + 2-oxoglutarate = 3-phosphooxypyruvate + L-glutamate [RHEA:14329]
  4-(phosphooxy)-L-threonine + 2-oxoglutarate = (R)-3-hydroxy-2-oxo-4-phosphooxybutanoate + L-glutamate [RHEA:16573]
Step 4 of 5: 4-hydroxythreonine-4-phosphate dehydrogenase (EC 1.1.1.262). Genes: pdxA (FHR97_001165, A0A7W5ES73)
  4-(phosphooxy)-L-threonine + NAD(+) = 3-amino-2-oxopropyl phosphate + CO2 + NADH [RHEA:32275]
Step 5 of 5: pyridoxine 5'-phosphate synthase (EC 2.6.99.2). Genes: pdxJ (FHR97_002514, A0A7W5EUG1)
  3-amino-2-oxopropyl phosphate + 1-deoxy-D-xylulose 5-phosphate = pyridoxine 5'-phosphate + phosphate + 2 H2O + H(+) [RHEA:15265]
